Organism: Prasinoderma coloniale
Source: MapMan bin assignment (PLAZA 5.0)

Component CAP-D2A (1):
PRCOL_00006547

Component CAP-G (1):
PRCOL_00005851

Component CAP-H (1):
PRCOL_00002032

MapMan bin: Cell cycle organisation > mitosis and meiosis > chromatin condensation > condensin I complex
Identifier: 13.3.1.2
Parent bin: Cell cycle organisation > mitosis and meiosis > chromatin condensation
Child terms with annotated genes: Cell cycle organisation > mitosis and meiosis > chromatin condensation > condensin I complex > component CAP-D2A (1); Cell cycle organisation > mitosis and meiosis > chromatin condensation > condensin I complex > component CAP-G (1); Cell cycle organisation > mitosis and meiosis > chromatin condensation > condensin I complex > component CAP-H (1)
